Protoporphyrin-IX biosynthesis in Setophaga kirtlandii

Class: Porphyrin-containing compound metabolism. Proteins placed by automatic annotation (unreviewed entries).

Sub-pathway: 5-aminolevulinate from glycine
Step 1 of 1: 5-aminolevulinate synthase (EC 2.3.1.37). Genes: Alas1 (SETKIR_R00036, A0A7L0QF56)
  succinyl-CoA + glycine + H(+) = 5-aminolevulinate + CO2 + CoA [RHEA:12921]

Sub-pathway: coproporphyrinogen-III from 5-aminolevulinate
Step 1 of 4: porphobilinogen synthase (EC 4.2.1.24). Genes: Alad (SETKIR_R02441, A0A7L0R257)
  2 5-aminolevulinate = porphobilinogen + 2 H2O + H(+) [RHEA:24064]
Step 2 of 4: hydroxymethylbilane synthase (EC 2.5.1.61). Genes: Hmbs (SETKIR_R07466, A0A7L0Q8R3)
  4 porphobilinogen + H2O = hydroxymethylbilane + 4 NH4(+) [RHEA:13185]
Step 3 of 4: uroporphyrinogen-III synthase (EC 4.2.1.75). Genes: Uros (SETKIR_R08063, A0A7L0QAU0)
  hydroxymethylbilane = uroporphyrinogen III + H2O [RHEA:18965]
Step 4 of 4: uroporphyrinogen decarboxylase (EC 4.1.1.37). Genes: Urod (SETKIR_R04619, A0A7L0QD32)
  uroporphyrinogen III + 4 H(+) = coproporphyrinogen III + 4 CO2 [RHEA:19865]
  uroporphyrinogen I + 4 H(+) = coproporphyrinogen I + 4 CO2 [RHEA:31239]

Sub-pathway: protoporphyrinogen-IX from coproporphyrinogen-III (O2 route)
Step 1 of 1: coproporphyrinogen oxidase (EC 1.3.3.3). Genes: Cpox (SETKIR_R14339, A0A7L0Q829)
  coproporphyrinogen III + O2 + 2 H(+) = protoporphyrinogen IX + 2 CO2 + 2 H2O [RHEA:18257]
